GMP biosynthesis in Chryseolinea soli

Class: Purine metabolism. Proteins placed by automatic annotation (unreviewed entries).

Sub-pathway: GMP from XMP (L-Gln route)
Step 1 of 1: GMP synthase (glutamine-hydrolyzing) (EC 6.3.5.2). Genes: guaA (D4L85_32195, A0A385SUR7)
  XMP + L-glutamine + ATP + H2O = GMP + L-glutamate + AMP + diphosphate + 2 H(+) [RHEA:11680]
